Dilated cardiomyopathy - Phyllostomus discolor (pale spear-nosed bat)
KEGG pathway pdic05414
Organism: Phyllostomus discolor (pale spear-nosed bat) (Eukaryotes > Animals > Mammals > Chiroptera)
Derived from the reference map by orthology, which does not show that the pathway is active here.
Class: Human Diseases > Cardiovascular disease

Interactions and regulation (reference wiring, genes placed by orthology)
LAMA2/LAMA1 binds DAG1.
DAG1 binds DAG1.
DAG1 binds the complex of SGCD + SGCG/SGCZ + SGCB + SGCA/SGCE.
The complex of ITGA1 group (ITGA1, ITGA2, ITGA2B, ITGA3, ITGA4, ITGA5, ITGA6, ITGA7, ITGA8, ITGA9, ITGA10, ITGA11, ITGAV) + ITGB1 group (ITGB1, ITGB3, ITGB4, ITGB5, ITGB6, ITGB7, ITGB8) binds ACTG1/ACTB.
SSPN binds the complex of SGCD + SGCG/SGCZ + SGCB + SGCA/SGCE.
CAV3 binds NOS1.
NOS1 binds the complex of SNTA1/SNTB2/SNTB1 + DTNA.
ADRB1 activates 114506244 [GNAS]/114507035 [GNAS].
114506244 [GNAS]/114507035 [GNAS] activates ADCY2 group (ADCY2, ADCY3, ADCY4, ADCY5, ADCY6, ADCY7, ADCY8, ADCY9, 114490247 [ADCY1], 114503776 [ADCY9]).
ADCY2 group activates 3',5'-Cyclic AMP.
3',5'-Cyclic AMP activates PRKACB/PRKACA.
PRKACB/PRKACA activates CACNA1C group (CACNA1C, CACNA1D, CACNA1F, CACNA1S, CACNB1, CACNB2, CACNB3, CACNB4, CACNA2D1, CACNA2D2, CACNA2D3, CACNA2D4, CACNG1, CACNG3, CACNG4, CACNG5, CACNG6, CACNG7, CACNG8) and RYR2 by phosphorylation.
PRKACB/PRKACA inhibits PLN by phosphorylation.
PLN inhibits ATP2A1/ATP2A2/ATP2A3.
TNNC1 binds TNNI3 and TNNT2.
TNNT2 binds TNNI3 and TPM1 group (TPM1, TPM2, TPM3, TPM4).
TNNI3 binds ACTC1.
ACTC1 binds TPM1 group and MYH7/114491330 [MYH6_7].
MYH7/114491330 [MYH6_7] binds MYL3 and MYL2.
MYBPC3 binds MYH7/114491330 [MYH6_7].

Genes
TNF (114495334): tumor necrosis factor isoform X1 [K03156]
ADRB1 (114495957): beta-1 adrenergic receptor [K04141]
PRKACB (114496184): cAMP-dependent protein kinase catalytic subunit beta isoform X1 [K04345; EC 2.7.11.11]
PRKACA (114502442): cAMP-dependent protein kinase catalytic subunit alpha isoform X1 [K04345; EC 2.7.11.11]
114506244: guanine nucleotide-binding protein G(s) subunit alpha isoform X1 [K04632]
114507035: neuroendocrine secretory protein 55-like [K04632]
CACNA1C (114512949): LOW QUALITY PROTEIN: voltage-dependent L-type calcium channel subunit alpha-1C [K04850]
CACNA1D (114501473): voltage-dependent L-type calcium channel subunit alpha-1D isoform X11 [K04851]
CACNA1F (114505705): voltage-dependent L-type calcium channel subunit alpha-1F [K04853]
CACNA1S (114512262): voltage-dependent L-type calcium channel subunit alpha-1S isoform X1 [K04857]
CACNA2D1 (114507533): voltage-dependent calcium channel subunit alpha-2/delta-1 isoform X2 [K04858]
CACNA2D2 (114501400): voltage-dependent calcium channel subunit alpha-2/delta-2 isoform X5 [K04859]
CACNA2D3 (114502043): LOW QUALITY PROTEIN: voltage-dependent calcium channel subunit alpha-2/delta-3 [K04860]
CACNA2D4 (114514017): voltage-dependent calcium channel subunit alpha-2/delta-4 isoform X3 [K04861]
CACNB1 (114503277): voltage-dependent L-type calcium channel subunit beta-1 isoform X2 [K04862]
CACNB2 (114491704): voltage-dependent L-type calcium channel subunit beta-2 isoform X2 [K04863]
CACNB3 (114512933): voltage-dependent L-type calcium channel subunit beta-3 isoform X1 [K04864]
CACNB4 (114494364): voltage-dependent L-type calcium channel subunit beta-4 isoform X1 [K04865]
CACNG1 (114504328): voltage-dependent calcium channel gamma-1 subunit [K04866]
CACNG3 (114506960): voltage-dependent calcium channel gamma-3 subunit [K04868]
CACNG4 (114502968): voltage-dependent calcium channel gamma-4 subunit [K04869]
CACNG5 (114504057): voltage-dependent calcium channel gamma-5 subunit [K04870]
CACNG6 (114511736): voltage-dependent calcium channel gamma-6 subunit [K04871]
CACNG7 (114511394): voltage-dependent calcium channel gamma-7 subunit [K04872]
CACNG8 (114510655): voltage-dependent calcium channel gamma-8 subunit [K04873]
RYR2 (114512445): LOW QUALITY PROTEIN: ryanodine receptor 2 [K04962]
IGF1 (114513472): insulin-like growth factor I isoform X1 [K05459]
LAMA2 (114494110): laminin subunit alpha-2 isoform X3 [K05637]
LAMA1 (114506016): laminin subunit alpha-1 [K05637]
ACTG1 (114504029): actin, cytoplasmic 2 [K05692]
ACTB (114509151): actin, cytoplasmic 1 [K05692]
ITGB1 (114493428): integrin beta-1 [K05719]
SLC8A3 (114493399): sodium/calcium exchanger 3 isoform X6 [K05849]
SLC8A1 (114498478): sodium/calcium exchanger 1 isoform X2 [K05849]
SLC8A2 (114511732): sodium/calcium exchanger 2 isoform X1 [K05849]
PLN (114494305): cardiac phospholamban [K05852]
ATP2A1 (114491123): sarcoplasmic/endoplasmic reticulum calcium ATPase 1 isoform X1 [K05853; EC 7.2.2.10]
ATP2A2 (114509974): sarcoplasmic/endoplasmic reticulum calcium ATPase 2 isoform X1 [K05853; EC 7.2.2.10]
ATP2A3 (114514989): sarcoplasmic/endoplasmic reticulum calcium ATPase 3 isoform X1 [K05853; EC 7.2.2.10]
TNNC1 (114501979): troponin C, slow skeletal and cardiac muscles [K05865]
DAG1 (114501541): dystroglycan [K06265]
ITGA2B (114503130): integrin alpha-IIb [K06476]
ITGA1 (114508136): integrin alpha-1 [K06480]
ITGA2 (114508297): integrin alpha-2 [K06481]
ITGA3 (114502639): LOW QUALITY PROTEIN: integrin alpha-3 [K06482]
ITGA4 (114494684): integrin alpha-4 isoform X1 [K06483]
ITGA5 (114512748): integrin alpha-5 [K06484]
ITGA6 (114494031): integrin alpha-6 isoform X1 [K06485]
ITGAV (114493963): integrin alpha-V isoform X1 [K06487]
ITGB3 (114504197): integrin beta-3 [K06493]
ITGB4 (114502542): integrin beta-4 isoform X3 [K06525]
ITGA7 (114513618): integrin alpha-7 isoform X4 [K06583]
ITGA8 (114493248): integrin alpha-8 [K06584]
ITGA9 (114501968): integrin alpha-9 [K06585]
ITGA10 (114488787): integrin alpha-10 isoform X1 [K06586]
ITGA11 (114492185): LOW QUALITY PROTEIN: integrin alpha-11 [K06587]
ITGB5 (114490541): integrin beta-5 [K06588]
ITGB6 (114495639): integrin beta-6 isoform X1 [K06589]
ITGB7 (114513024): integrin beta-7 [K06590]
ITGB8 (114507565): integrin beta-8 isoform X1 [K06591]
DES (114494734): desmin [K07610]
114490247: adenylate cyclase type 1 [K08041; EC 4.6.1.1]
ADCY2 (114508056): adenylate cyclase type 2 [K08042; EC 4.6.1.1]
ADCY3 (114500049): adenylate cyclase type 3 isoform X1 [K08043; EC 4.6.1.1]
ADCY4 (114492860): adenylate cyclase type 4 [K08044; EC 4.6.1.1]
ADCY5 (114490544): adenylate cyclase type 5 [K08045; EC 4.6.1.1]
ADCY6 (114512738): adenylate cyclase type 6 [K08046; EC 4.6.1.1]
ADCY7 (114488191): adenylate cyclase type 7 isoform X1 [K08047; EC 4.6.1.1]
ADCY8 (114514654): adenylate cyclase type 8 isoform X1 [K08048; EC 4.6.1.1]
114503776: adenylate cyclase type 9-like [K08049; EC 4.6.1.1]
ADCY9 (114505902): adenylate cyclase type 9 [K08049; EC 4.6.1.1]
TPM3 (114488738): tropomyosin 3 [K09290]
AGT (114512371): angiotensinogen [K09821]
MYL2 (114509831): myosin regulatory light chain 2, ventricular/cardiac muscle isoform [K10351]
TPM1 (114493436): tropomyosin alpha-1 chain isoform X22 [K10373]
TPM2 (114501787): tropomyosin 2 [K10374]
TPM4 (114502582): tropomyosin 4 [K10375]
TNNI3 (114510713): troponin I, cardiac muscle [K12044]
TNNT2 (114512361): troponin T, cardiac muscle [K12045]
ACTC1 (114491619): LOW QUALITY PROTEIN: actin, alpha cardiac muscle 1 [K12314]
SGCD (114509719): delta-sarcoglycan [K12563]
SGCG (114508936): gamma-sarcoglycan [K12564]
SGCA (114503161): alpha-sarcoglycan [K12565]
SGCB (114492519): beta-sarcoglycan [K12566]
TTN (114495427): LOW QUALITY PROTEIN: titin [K12567; EC 2.7.11.1]
MYBPC3 (114499001): myosin-binding protein C, cardiac-type [K12568]
EMD (114505328): emerin [K12569]
LMNA (114488783): lamin [K12641]
MYL3 (114501932): myosin light chain 3 [K12749]
CAV3 (114501333): caveolin-3 [K12959]
NOS1 (114509381): nitric oxide synthase, brain isoform X1 [K13240; EC 1.14.13.39]
TGFB1 (114510965): transforming growth factor beta-1 proprotein [K13375]
TGFB2 (114512425): transforming growth factor beta-2 proprotein isoform X1 [K13376]
TGFB3 (114492736): transforming growth factor beta-3 proprotein [K13377]
MYH7 (114491329): myosin heavy chain 6/7 [K17751]
114491330: myosin heavy chain 6/7 [K17751]
SSPN (114513509): sarcospan [K22194]
SNTA1 (114506908): alpha-syntrophin [K24063]
SNTB2 (114488202): beta-syntrophin [K24064]
SNTB1 (114514771): beta-syntrophin [K24064]
DTNA (114506252): dystrobrevin alpha [K26998]
SGCE (114507721): epsilon-sarcoglycan [K27061]
SGCZ (114508875): zeta-sarcoglycan [K27062]
